A KEGG organism pathway
Organism: Paenibacillus hunanensis (Prokaryotes > Bacteria > Bacilli > Paenibacillus)
The steps and any description are KEGG's general ones. This genome's genes are matched to them by orthology.

Reactions
L-Glutamate => L-Glutamyl 5-phosphate. ATP + L-Glutamate <=> ADP + L-Glutamyl 5-phosphate (R00239, EC 2.7.2.11). Catalysed by glutamate 5-kinase: proB (SK066_09635).
L-Glutamyl 5-phosphate => L-Glutamate 5-semialdehyde. L-Glutamate 5-semialdehyde + Orthophosphate + NADP+ <=> L-Glutamyl 5-phosphate + NADPH + H+ (R03313, EC 1.2.1.41). Catalysed by glutamate-5-semialdehyde dehydrogenase: SK066_09630.

The pathway described above: Carbapenem biosynthesis - Paenibacillus hunanensis
KEGG pathway phk00332
Class: Metabolism > Biosynthesis of other secondary metabolites
